# TTLL9
Organism: Homo sapiens
Evidence: text mining, prediction, high-throughput screens or automatic expansion of pathway diagrams; not curated as such by hand
Identifier: Q3SXZ7
Protein name: Probable tubulin polyglutamylase TTLL9

Text-mined or predicted regulation:
- PRDM14 (PR domain zinc finger protein 14) regulates transcription of TTLL9 [PAZAR, DoRothEA confidence D; PMID 20953172]
- Transcription factors without a cited paper, each regulates transcription of TTLL9: CEBPA, CTCF, EGR1, ESR1, ETS1, FOS, FOXA1, MITF, STAT1, TFAP2C [PAZAR, DoRothEA confidence D]; E2F4, SIX5, ZBTB33 [ReMap, DoRothEA confidence D]; HNF4A [JASPAR, PAZAR, DoRothEA confidence C]; SOX2 [ARACNe-GTEx, PAZAR, DoRothEA confidence D]

Intercellular roles and location: intracellular